Pathway: Glycolysis / Gluconeogenesis - Argiope bruennichi (wasp spider)
KEGG pathway abru00010
Organism: Argiope bruennichi (wasp spider) (Eukaryotes > Animals > other Arthropods > Chelicerates)
Derived from the reference map by orthology, which does not show that the pathway is active here.
Class: Metabolism > Carbohydrate metabolism

Glycolysis is the process of converting glucose into pyruvate and generating small amounts of ATP (energy) and NADH (reducing power). It is a central pathway that produces important precursor metabolites: six-carbon compounds of glucose-6P and fructose-6P and three-carbon compounds of glycerone-P, glyceraldehyde-3P, glycerate-3P, phosphoenolpyruvate, and pyruvate. Acetyl-CoA, another important precursor metabolite, is produced by oxidative decarboxylation of pyruvate. When the enzyme genes of this pathway are examined in completely sequenced genomes, the reaction steps of three-carbon compounds from glycerone-P to pyruvate form a conserved core module, which is found in almost all organisms and which sometimes contains operon structures in bacterial genomes. Gluconeogenesis is a synthesis pathway of glucose from noncarbohydrate precursors. It is essentially a reversal of glycolysis with minor variations of alternative paths.

Glycolysis (Embden-Meyerhof pathway), glucose => pyruvate (module M00001, complete in this genome)
(1) alpha-D-Glucose => alpha-D-Glucose 6-phosphate. ATP + alpha-D-Glucose <=> ADP + alpha-D-Glucose 6-phosphate (R01786, EC 2.7.1.1). Catalysed by hexokinase: 129958442, 129956540, 129958214, 129960460, 129962857. Alternatively: alpha-D-Glucose + ADP <=> alpha-D-Glucose 6-phosphate + AMP (R09085, EC 2.7.1.147). Catalysed by ADP-dependent glucokinase: 129988341.
(2) alpha-D-Glucose 6-phosphate <=> D-Fructose 6-phosphate (R13199, EC 5.3.1.9). Catalysed by glucose-6-phosphate isomerase: Pgi (129987831).
(3) D-Fructose 6-phosphate => D-Fructose 1,6-bisphosphate. ATP + D-Fructose 6-phosphate <=> ADP + D-Fructose 1,6-bisphosphate (R00756, EC 2.7.1.11). Catalysed by 6-phosphofructokinase 1: 129968758, 129965387.
(4) D-Fructose 1,6-bisphosphate <=> Glycerone phosphate + D-Glyceraldehyde 3-phosphate (R01068, EC 4.1.2.13). Catalysed by fructose-bisphosphate aldolase, class I: Ald1 (129975251).
(5) Glycerone phosphate <=> D-Glyceraldehyde 3-phosphate. D-Glyceraldehyde 3-phosphate <=> Glycerone phosphate (R01015, EC 5.3.1.1). Catalysed by triosephosphate isomerase (TIM): Tpi (129983829).
(6) D-Glyceraldehyde 3-phosphate <=> 3-Phospho-D-glyceroyl phosphate. D-Glyceraldehyde 3-phosphate + Orthophosphate + NAD+ <=> 3-Phospho-D-glyceroyl phosphate + NADH + H+ (R01061, EC 1.2.1.12). Catalysed by glyceraldehyde 3-phosphate dehydrogenase (phosphorylating): 129964124.
(7) 3-Phospho-D-glyceroyl phosphate <=> 3-Phospho-D-glycerate. ATP + 3-Phospho-D-glycerate <=> ADP + 3-Phospho-D-glyceroyl phosphate (R01512, EC 2.7.2.3). Catalysed by phosphoglycerate kinase: Pgk (129964944).
(8) 3-Phospho-D-glycerate <=> 2-Phospho-D-glycerate. 2-Phospho-D-glycerate <=> 3-Phospho-D-glycerate (R01518, EC 5.4.2.12). Catalysed by 2,3-bisphosphoglycerate-independent phosphoglycerate mutase: 129969511.
(9) 2-Phospho-D-glycerate <=> Phosphoenolpyruvate. 2-Phospho-D-glycerate <=> Phosphoenolpyruvate + H2O (R00658, EC 4.2.1.11). Catalysed by enolase 1/2/3: Eno (129983856).
(10) Phosphoenolpyruvate => Pyruvate. ATP + Pyruvate <=> ADP + Phosphoenolpyruvate (R00200, EC 2.7.1.40). Catalysed by pyruvate kinase: 129956454, 129956970, 129958204.

Gluconeogenesis, oxaloacetate => fructose-6P (module M00003, complete in this genome)
(1) Oxaloacetate => Phosphoenolpyruvate. GTP + Oxaloacetate <=> GDP + Phosphoenolpyruvate + CO2 (R00431, EC 4.1.1.32). Catalysed by phosphoenolpyruvate carboxykinase (GTP): 129964295. Alternatively: ITP + Oxaloacetate <=> IDP + Phosphoenolpyruvate + CO2 (R00726, EC 4.1.1.32). Catalysed by phosphoenolpyruvate carboxykinase (GTP): 129964295.
(2) Phosphoenolpyruvate <=> 2-Phospho-D-glycerate. Reaction R00658 (Eno), as in step 9 of module M00001.
(3) 2-Phospho-D-glycerate <=> 3-Phospho-D-glycerate. Reaction R01518 (129969511), as in step 8 of module M00001.
(4) 3-Phospho-D-glycerate <=> 3-Phospho-D-glyceroyl phosphate. Reaction R01512 (Pgk), as in step 7 of module M00001.
(5) 3-Phospho-D-glyceroyl phosphate <=> D-Glyceraldehyde 3-phosphate. Reaction R01061 (129964124), as in step 6 of module M00001.
(6) D-Glyceraldehyde 3-phosphate <=> Glycerone phosphate. Reaction R01015 (Tpi), as in step 5 of module M00001.
(7) Glycerone phosphate + D-Glyceraldehyde 3-phosphate <=> D-Fructose 1,6-bisphosphate. Reaction R01068 (Ald1), as in step 4 of module M00001.
(8) D-Fructose 1,6-bisphosphate => D-Fructose 6-phosphate. D-Fructose 1,6-bisphosphate + H2O <=> D-Fructose 6-phosphate + Orthophosphate (R00762, EC 3.1.3.11). Catalysed by fructose-1,6-bisphosphatase I: fbp (129966839).

Pyruvate oxidation, pyruvate => acetyl-CoA (module M00307, complete in this genome)
(1) Pyruvate + Thiamin diphosphate => 2-(alpha-Hydroxyethyl)thiamine diphosphate. Pyruvate + Thiamin diphosphate <=> 2-(alpha-Hydroxyethyl)thiamine diphosphate + CO2 (R00014, EC 1.2.4.1). Catalysed by pyruvate dehydrogenase E1 component subunit alpha: 129983597; pyruvate dehydrogenase E1 component subunit beta: Pdhb (129964058).
(2) 2-(alpha-Hydroxyethyl)thiamine diphosphate + Enzyme N6-(lipoyl)lysine <=> [Dihydrolipoyllysine-residue acetyltransferase] S-acetyldihydrolipoyllysine + Thiamin diphosphate (R03270, EC 1.2.4.1). Catalysed by pyruvate dehydrogenase E1 component subunit alpha: 129983597; pyruvate dehydrogenase E1 component subunit beta: Pdhb.
(3) [Dihydrolipoyllysine-residue acetyltransferase] S-acetyldihydrolipoyllysine <=> Acetyl-CoA + Enzyme N6-(dihydrolipoyl)lysine. Acetyl-CoA + Enzyme N6-(dihydrolipoyl)lysine <=> CoA + [Dihydrolipoyllysine-residue acetyltransferase] S-acetyldihydrolipoyllysine (R02569, EC 2.3.1.12). Catalysed by pyruvate dehydrogenase E2 component (dihydrolipoyllysine-residue acetyltransferase): muc (129975754).
  Alternative to steps 1-3: Pyruvate => Acetyl-CoA. Pyruvate + CoA + NAD+ <=> Acetyl-CoA + CO2 + NADH + H+ (R00209, EC 1.2.1.104). Catalysed by pyruvate dehydrogenase E1 component subunit alpha: 129983597; pyruvate dehydrogenase E1 component subunit beta: Pdhb; dihydrolipoyl dehydrogenase: 129988086; pyruvate dehydrogenase E2 component (dihydrolipoyllysine-residue acetyltransferase): muc.
(4) Enzyme N6-(dihydrolipoyl)lysine <=> Enzyme N6-(lipoyl)lysine. Enzyme N6-(dihydrolipoyl)lysine + NAD+ <=> Enzyme N6-(lipoyl)lysine + NADH + H+ (R07618, EC 1.8.1.4). Catalysed by dihydrolipoyl dehydrogenase: 129988086.

Further reactions
  alpha-D-Glucose <=> beta-D-Glucose (R01602, EC 5.1.3.3). Catalysed by aldose 1-epimerase: 129980518.
  beta-D-Glucose => beta-D-Glucose 6-phosphate. ATP + beta-D-Glucose <=> ADP + beta-D-Glucose 6-phosphate (R01600, EC 2.7.1.1). Catalysed by hexokinase: 129958442, 129956540, 129958214, 129960460, 129962857.
  beta-D-Glucose <=> beta-D-Glucose 6-phosphate. beta-D-Glucose + ADP <=> beta-D-Glucose 6-phosphate + AMP (R09086, EC 2.7.1.147). Catalysed by ADP-dependent glucokinase: 129988341.
  alpha-D-Glucose 6-phosphate => alpha-D-Glucose. alpha-D-Glucose 6-phosphate + H2O <=> alpha-D-Glucose + Orthophosphate (R01788, EC 3.1.3.9). Catalysed by glucose-6-phosphatase: 129958398, 129969562.
  alpha-D-Glucose 6-phosphate <=> beta-D-Glucose 6-phosphate (R02739, EC 5.1.3.15, 5.3.1.9). Catalysed by glucose-6-phosphate 1-epimerase: 129983968; glucose-6-phosphate isomerase: Pgi.
  alpha-D-Glucose 6-phosphate <=> beta-D-Fructose 6-phosphate (R02740, EC 5.3.1.9). Catalysed by glucose-6-phosphate isomerase: Pgi.
  2,3-Bisphospho-D-glycerate => 2-Phospho-D-glycerate. 2,3-Bisphospho-D-glycerate + H2O <=> 2-Phospho-D-glycerate + Orthophosphate (R09532, EC 3.1.3.80). Catalysed by multiple inositol-polyphosphate phosphatase / 2,3-bisphosphoglycerate 3-phosphatase: 129981888.
  Acetate => Acetyl-CoA. ATP + Acetate + CoA <=> AMP + Diphosphate + Acetyl-CoA (R00235, EC 6.2.1.1). Catalysed by acetyl-CoA synthetase: 129988674, 129959066, 129963651.
  Acetaldehyde <=> Acetate. Acetaldehyde + NAD+ + H2O <=> Acetate + NADH + H+ (R00710, EC 1.2.1.3). Catalysed by aldehyde dehydrogenase (NAD+): 129966167, 129963712, 129964992; aldehyde dehydrogenase family 9 member A1: 129981061; aldehyde dehydrogenase family 7 member A1: Aldh7A1 (129966856).
  Acetaldehyde <=> Acetate. Acetaldehyde + NADP+ + H2O <=> Acetate + NADPH + H+ (R00711, EC 1.2.1.5). Catalysed by aldehyde dehydrogenase (NAD(P)+): 129958301.
  Ethanol <=> Acetaldehyde. Ethanol + NADP+ <=> Acetaldehyde + NADPH + H+ (R00746, EC 1.1.1.2). Catalysed by alcohol dehydrogenase (NADP+): 129975681.
  Ethanol <=> Acetaldehyde. Ethanol + NAD+ <=> Acetaldehyde + NADH + H+ (R00754, EC 1.1.1.1). Catalysed by S-(hydroxymethyl)glutathione dehydrogenase / alcohol dehydrogenase: 129971791, 129972558, 129960844, Fdh (129976493).
  D-Glucose 1-phosphate <=> alpha-D-Glucose 6-phosphate (R00959, EC 5.4.2.2). Catalysed by phosphoglucomutase: Pgm1 (129976146), 129980595; phosphoglucomutase / phosphopentomutase: Pgm2a (129958985).

Other genes on the map
  129960684: uncharacterized protein LOC129960684 [K13997]

Modules complete in this genome
  Glycolysis, core module involving three-carbon compounds (M00002)
  Gluconeogenesis, oxaloacetate => fructose-6P (M00003)
  Glycolysis (Embden-Meyerhof pathway), glucose => pyruvate (M00001)
  Pyruvate oxidation, pyruvate => acetyl-CoA (M00307)
